A KEGG organism pathway
Organism: Aerococcus urinae (Prokaryotes > Bacteria > Bacilli > Aerococcus)
Projected from a reference pathway through KEGG orthologs, so not all of it need apply to this organism.
Only part of this genome's gene assignments is listed here.

Reaction sequence 1:
(1) L-Serine => O-Acetyl-L-serine. L-Serine + Acetyl-CoA <=> O-Acetyl-L-serine + CoA (R00586, EC 2.3.1.30). Catalysed by serine O-acetyltransferase: AWM73_05770.
(2) O-Acetyl-L-serine + Hydrogen sulfide => L-Cysteine. O-Acetyl-L-serine + Hydrogen sulfide <=> L-Cysteine + Acetate (R00897, EC 2.5.1.47). Catalysed by cysteine synthase: AWM73_05765, AWM73_07025.

Further reactions:
3'-Phosphoadenylyl sulfate => Adenylyl sulfate. 3'-Phosphoadenylyl sulfate + H2O <=> Adenylyl sulfate + Orthophosphate (R00508, EC 3.1.3.7). Catalysed by bifunctional oligoribonuclease and PAP phosphatase NrnA: AWM73_02390.
O-Succinyl-L-homoserine + Hydrogen sulfide => Succinate + L-Homocysteine. O-Succinyl-L-homoserine + Hydrogen sulfide <=> L-Homocysteine + Succinate (R01288, EC 2.5.1.48). Catalysed by cystathionine gamma-synthase: AWM73_00095.
L-Homoserine => O-Succinyl-L-homoserine. Succinyl-CoA + L-Homoserine <=> CoA + O-Succinyl-L-homoserine (R01777, EC 2.3.1.46). Catalysed by homoserine O-succinyltransferase/O-acetyltransferase: AWM73_02635.
Alkanesulfonate => Sulfite. Alkanesulfonate + Reduced FMN + Oxygen <=> Aldehyde + FMN + Sulfite + H2O (R07210, EC 1.14.14.5). Catalysed by FMN reductase: AWM73_05115.
Methanesulfonic acid => Sulfite. Methanesulfonic acid + Reduced FMN + Oxygen <=> FMN + Sulfite + H2O + Formaldehyde (R10206, EC 1.14.14.34, 1.14.14.5). Catalysed by FMN reductase: AWM73_05115.

Other genes on the map:
AWM73_08470: hypothetical protein [K10831; EC 7.6.2.7]
AWM73_08475: hypothetical protein [K15551]

The pathway described above: Sulfur metabolism - Aerococcus urinae
KEGG pathway aun00920
Class: Metabolism > Energy metabolism

Modules complete in this genome:
Cysteine biosynthesis, serine => cysteine (M00021)
